Glutathione metabolism in Thiosulfativibrio zosterae

Class: Sulfur metabolism. Proteins placed by automatic annotation (unreviewed entries).

Member: glutathione gamma-glutamate hydrolase (EC 3.4.19.13); gamma-glutamyltransferase (EC 2.3.2.2). Genes: ggt (THMIRHAT_20190, A0A6F8PQ74)
  glutathione + H2O = L-cysteinylglycine + L-glutamate [RHEA:28807]
  an S-substituted glutathione + H2O = an S-substituted L-cysteinylglycine + L-glutamate [RHEA:59468]
  an N-terminal (5-L-glutamyl)-[peptide] + an alpha-amino acid = 5-L-glutamyl amino acid + an N-terminal L-alpha-aminoacyl-[peptide] [RHEA:23904]
